Lipid IV(A) biosynthesis in Spirosoma taeanense

Class: Glycolipid biosynthesis. Proteins placed by automatic annotation (unreviewed entries).

Sub-pathway: lipid IV(A) from (3R)-3-hydroxytetradecanoyl-[acyl-carrier-protein] and UDP-N-acetyl-alpha-D-glucosamine
Step 2 of 6: UDP-3-O-acyl-N-acetylglucosamine deacetylase (EC 3.5.1.108); 3-hydroxyacyl-[acyl-carrier-protein] dehydratase (EC 4.2.1.59). Genes: fabZ (HNV11_18110, A0A6M5YDX0)
  a UDP-3-O-[(3R)-3-hydroxyacyl]-N-acetyl-alpha-D-glucosamine + H2O = a UDP-3-O-[(3R)-3-hydroxyacyl]-alpha-D-glucosamine + acetate [RHEA:67816]
  a (3R)-hydroxyacyl-[ACP] = a (2E)-enoyl-[ACP] + H2O [RHEA:13097]
Step 6 of 6: tetraacyldisaccharide 4'-kinase (EC 2.7.1.130). Genes: lpxK (HNV11_08455, A0A6M5YF80)
  a lipid A disaccharide + ATP = a lipid IVA + ADP + H(+) [RHEA:67840]
